AGORA2 Blastococcus massiliensis AP3: Fatty acid synthesis (part 2 of 2)
Organism: Blastococcus massiliensis AP3
127 reactions and 57 genes.

70. 14-methyl-trans-pentadec-2-enoyl-ACPNAD+ oxidoreductase (A-specific) (EAR14M15x), EC 1.3.1.9
   14-methyl-trans-pentadec-2-enoyl-ACP + proton + Nicotinamide adenine dinucleotide - reduced => 14-methyl-pentadecanoyl-ACP + Nicotinamide adenine dinucleotide  (cytosol)
   Genes: g.208017.CDS.3726

71. enoyl-[acyl-carrier-protein] reductase (NADH) (n-C16:0) (EAR160x), EC 1.3.1.9
   proton + Nicotinamide adenine dinucleotide - reduced + trans-Hexadec-2-enoyl-[acyl-carrier protein] => Nicotinamide adenine dinucleotide + Palmitoyl-ACP (n-C16:0ACP)  (cytosol)
   Genes: g.208017.CDS.3726

72. 3-oxoacyl-[acyl-carrier-protein] synthase (n-C18:0) (3OAS180), EC 2.3.1.41
   proton + Malonyl-[acyl-carrier protein] + Palmitoyl-ACP (n-C16:0ACP) => 3-Oxooctadecanoyl-[acyl-carrier protein] + acyl carrier protein + Carbon dioxide  (cytosol)
   Genes: g.208017.CDS.952 and g.208017.CDS.136

73. 3-oxoacyl-[acyl-carrier-protein] reductase (n-C18:0) (3OAR180), EC 1.1.1.100
   3-Oxooctadecanoyl-[acyl-carrier protein] + proton + Nicotinamide adenine dinucleotide phosphate - reduced <=> (R)-3-Hydroxyoctadecanoyl-[acyl-carrier protein] + Nicotinamide adenine dinucleotide phosphate  (cytosol)
   Genes: g.208017.CDS.3392 or g.208017.CDS.3733 or g.208017.CDS.301 or g.208017.CDS.3458 or g.208017.CDS.578 or g.208017.CDS.3036 or g.208017.CDS.2264 or g.208017.CDS.3434 or g.208017.CDS.2973 or g.208017.CDS.1226 or g.208017.CDS.3404 or g.208017.CDS.1481 or g.208017.CDS.3600 or g.208017.CDS.3190 or g.208017.CDS.3072 or g.208017.CDS.1073

74. enoyl-[acyl-carrier-protein] reductase (NADH) (n-C18:0) (EAR180x), EC 1.3.1.9
   proton + Nicotinamide adenine dinucleotide - reduced + trans-octadec-2-enoyl-[acyl-carrier protein] => Nicotinamide adenine dinucleotide + Octadecanoyl-ACP (n-C18:0ACP)  (cytosol)
   Genes: g.208017.CDS.3726

75. enoyl-[acyl-carrier-protein] reductase (NADH) (n-C4:0) (EAR40x), EC 1.3.1.9
   But-2-enoyl-[acyl-carrier protein] + proton + Nicotinamide adenine dinucleotide - reduced => Butyryl-ACP (n-C4:0ACP) + Nicotinamide adenine dinucleotide  (cytosol)
   Genes: g.208017.CDS.3726

76. 3-oxoacyl-[acyl-carrier-protein] synthase (n-C6:0) (3OAS60), EC 2.3.1.41
   Butyryl-ACP (n-C4:0ACP) + proton + Malonyl-[acyl-carrier protein] => 3-Oxohexanoyl-[acyl-carrier protein] + acyl carrier protein + Carbon dioxide  (cytosol)
   Genes: (g.208017.CDS.136 and g.208017.CDS.952) or g.208017.CDS.1942

77. 3-oxoacyl-[acyl-carrier-protein] reductase (n-C6:0) (3OAR60), EC 1.1.1.100
   3-Oxohexanoyl-[acyl-carrier protein] + proton + Nicotinamide adenine dinucleotide phosphate - reduced <=> (R)-3-Hydroxyhexanoyl-[acyl-carrier protein] + Nicotinamide adenine dinucleotide phosphate  (cytosol)
   Genes: g.208017.CDS.3190 or g.208017.CDS.3072 or g.208017.CDS.1481 or g.208017.CDS.3600 or g.208017.CDS.1073 or g.208017.CDS.1226 or g.208017.CDS.3404 or g.208017.CDS.2973 or g.208017.CDS.3434 or g.208017.CDS.2264 or g.208017.CDS.3733 or g.208017.CDS.3392 or g.208017.CDS.3036 or g.208017.CDS.578 or g.208017.CDS.3458 or g.208017.CDS.301

78. 4-methyl-trans-pent-2-enoyl-ACPNAD+ oxidoreductase (A-specific) (EAR4M5x), EC 1.3.1.9
   4-methyl-trans-pent-2-enoyl-ACP + proton + Nicotinamide adenine dinucleotide - reduced => 4-methyl-pentanoyl-ACP + Nicotinamide adenine dinucleotide  (cytosol)
   Genes: g.208017.CDS.3726

79. 4-methyl-pentanoyl-ACPmalonyl-[acyl-carrier-protein] C-acyltransferase (decarboxylating) (3OAS4M5), EC 2.3.1.41
   4-methyl-pentanoyl-ACP + proton + Malonyl-[acyl-carrier protein] => 6-methyl-3-oxo-heptanoyl-ACP + acyl carrier protein + Carbon dioxide  (cytosol)
   Genes: g.208017.CDS.136 and g.208017.CDS.952

80. 6-methyl-3-oxo-heptanoyl-ACPNADP+ oxidoreductase (3OAR6M7), EC 1.1.1.100
   6-methyl-3-oxo-heptanoyl-ACP + proton + Nicotinamide adenine dinucleotide phosphate - reduced <=> 6-methyl-3-hydroxy-heptanoyl-ACP + Nicotinamide adenine dinucleotide phosphate  (cytosol)
   Genes: g.208017.CDS.3072 or g.208017.CDS.3190 or g.208017.CDS.3600 or g.208017.CDS.1481 or g.208017.CDS.1073 or g.208017.CDS.1226 or g.208017.CDS.3404 or g.208017.CDS.2973 or g.208017.CDS.2264 or g.208017.CDS.3434 or g.208017.CDS.3392 or g.208017.CDS.3733 or g.208017.CDS.578 or g.208017.CDS.3036 or g.208017.CDS.301 or g.208017.CDS.3458

81. enoyl-[acyl-carrier-protein] reductase (NADH) (n-C6:0) (EAR60x), EC 1.3.1.9
   proton + Nicotinamide adenine dinucleotide - reduced + trans-Hex-2-enoyl-[acyl-carrier protein] => Hexanoyl-ACP (n-C6:0ACP) + Nicotinamide adenine dinucleotide  (cytosol)
   Genes: g.208017.CDS.3726

82. 3-oxoacyl-[acyl-carrier-protein] synthase (n-C8:0) (3OAS80), EC 2.3.1.41
   proton + Hexanoyl-ACP (n-C6:0ACP) + Malonyl-[acyl-carrier protein] => 3-Oxooctanoyl-[acyl-carrier protein] + acyl carrier protein + Carbon dioxide  (cytosol)
   Genes: (g.208017.CDS.952 and g.208017.CDS.136) or g.208017.CDS.1942

83. 3-oxoacyl-[acyl-carrier-protein] reductase (n-C8:0) (3OAR80), EC 1.1.1.100
   3-Oxooctanoyl-[acyl-carrier protein] + proton + Nicotinamide adenine dinucleotide phosphate - reduced <=> (R)-3-Hydroxyoctanoyl-[acyl-carrier protein] + Nicotinamide adenine dinucleotide phosphate  (cytosol)
   Genes: g.208017.CDS.3404 or g.208017.CDS.1226 or g.208017.CDS.1073 or g.208017.CDS.3600 or g.208017.CDS.1481 or g.208017.CDS.3190 or g.208017.CDS.3072 or g.208017.CDS.3458 or g.208017.CDS.301 or g.208017.CDS.3036 or g.208017.CDS.578 or g.208017.CDS.3733 or g.208017.CDS.3392 or g.208017.CDS.3434 or g.208017.CDS.2264 or g.208017.CDS.2973

84. 6-methyl-trans-hept-2-enoyl-ACPNAD+ oxidoreductase (A-specific) (EAR6M7x), EC 1.3.1.9
   6-methyl-trans-hept-2-enoyl-ACP + proton + Nicotinamide adenine dinucleotide - reduced => 6-methyl-heptanoyl-ACP + Nicotinamide adenine dinucleotide  (cytosol)
   Genes: g.208017.CDS.3726

85. 6-methyl-heptanoyl-ACPmalonyl-[acyl-carrier-protein] C-acyltransferase (decarboxylating) (3OAS6M7), EC 2.3.1.41
   6-methyl-heptanoyl-ACP + proton + Malonyl-[acyl-carrier protein] => 8-methyl-3-oxo-nonanoyl-ACP + acyl carrier protein + Carbon dioxide  (cytosol)
   Genes: g.208017.CDS.136 and g.208017.CDS.952

86. 8-methyl-3-oxo-nonanoyl-ACPNADP+ oxidoreductase (3OAR8M9), EC 1.1.1.100
   8-methyl-3-oxo-nonanoyl-ACP + proton + Nicotinamide adenine dinucleotide phosphate - reduced <=> 8-methyl-3-hydroxy-nonanoyl-ACP + Nicotinamide adenine dinucleotide phosphate  (cytosol)
   Genes: g.208017.CDS.3036 or g.208017.CDS.578 or g.208017.CDS.3458 or g.208017.CDS.301 or g.208017.CDS.3733 or g.208017.CDS.3392 or g.208017.CDS.2973 or g.208017.CDS.3434 or g.208017.CDS.2264 or g.208017.CDS.3404 or g.208017.CDS.1226 or g.208017.CDS.1073 or g.208017.CDS.3072 or g.208017.CDS.3190 or g.208017.CDS.3600 or g.208017.CDS.1481

87. enoyl-[acyl-carrier-protein] reductase (NADH) (n-C8:0) (EAR80x), EC 1.3.1.9
   proton + Nicotinamide adenine dinucleotide - reduced + trans-Oct-2-enoyl-[acyl-carrier protein] => Nicotinamide adenine dinucleotide + Octanoyl-ACP (n-C8:0ACP)  (cytosol)
   Genes: g.208017.CDS.3726

88. 3-oxoacyl-[acyl-carrier-protein] synthase (n-C10:0) (3OAS100), EC 2.3.1.41
   proton + Malonyl-[acyl-carrier protein] + Octanoyl-ACP (n-C8:0ACP) => 3-Oxodecanoyl-[acyl-carrier protein] + acyl carrier protein + Carbon dioxide  (cytosol)
   Genes: (g.208017.CDS.136 and g.208017.CDS.952) or g.208017.CDS.1942

89. 3-oxoacyl-[acyl-carrier-protein] reductase (n-C10:0) (3OAR100), EC 1.1.1.100
   3-Oxodecanoyl-[acyl-carrier protein] + proton + Nicotinamide adenine dinucleotide phosphate - reduced <=> (R)-3-Hydroxydecanoyl-[acyl-carrier protein] + Nicotinamide adenine dinucleotide phosphate  (cytosol)
   Genes: g.208017.CDS.3392 or g.208017.CDS.3733 or g.208017.CDS.578 or g.208017.CDS.3036 or g.208017.CDS.301 or g.208017.CDS.3458 or g.208017.CDS.2973 or g.208017.CDS.2264 or g.208017.CDS.3434 or g.208017.CDS.1226 or g.208017.CDS.3404 or g.208017.CDS.3072 or g.208017.CDS.3190 or g.208017.CDS.1481 or g.208017.CDS.3600 or g.208017.CDS.1073

90. 8-methyl-trans-non-2-enoyl-ACPNAD+ oxidoreductase (A-specific) (EAR8M9x), EC 1.3.1.9
   8-methyl-trans-non-2-enoyl-ACP + proton + Nicotinamide adenine dinucleotide - reduced => 8-methyl-nonanoyl-ACP + Nicotinamide adenine dinucleotide  (cytosol)
   Genes: g.208017.CDS.3726

91. 8-methyl-nonanoyl-ACPmalonyl-[acyl-carrier-protein] C-acyltransferase (decarboxylating) (3OAS8M9), EC 2.3.1.41
   8-methyl-nonanoyl-ACP + proton + Malonyl-[acyl-carrier protein] => 10-methyl-3-oxo-undecanoyl-ACP + acyl carrier protein + Carbon dioxide  (cytosol)
   Genes: g.208017.CDS.136 and g.208017.CDS.952

92. 10-methyl-3-oxo-undecanoyl-ACPNADP+ oxidoreductase (3OAR10M11), EC 1.1.1.100
   10-methyl-3-oxo-undecanoyl-ACP + proton + Nicotinamide adenine dinucleotide phosphate - reduced <=> 10-methyl-3-hydroxy-undecanoyl-ACP + Nicotinamide adenine dinucleotide phosphate  (cytosol)
   Genes: g.208017.CDS.1226 or g.208017.CDS.3404 or g.208017.CDS.3072 or g.208017.CDS.3190 or g.208017.CDS.1481 or g.208017.CDS.3600 or g.208017.CDS.1073 or g.208017.CDS.3392 or g.208017.CDS.3733 or g.208017.CDS.578 or g.208017.CDS.3036 or g.208017.CDS.301 or g.208017.CDS.3458 or g.208017.CDS.2973 or g.208017.CDS.2264 or g.208017.CDS.3434

93. 3-hydroxyacyl-CoA dehydratase (3-hydroxyisobutyryl-CoA) (ECOAH12), EC 4.2.1.17
   2-Methylprop-2-enoyl-CoA + Water => (S)-3-Hydroxyisobutyryl-CoA  (cytosol)
   Genes: g.208017.CDS.39 or g.208017.CDS.1446 or g.208017.CDS.3414 or g.208017.CDS.514 or g.208017.CDS.3283 or g.208017.CDS.3319 or g.208017.CDS.422 or g.208017.CDS.895 or g.208017.CDS.3321 or g.208017.CDS.3085 or g.208017.CDS.3502 or g.208017.CDS.3451 or g.208017.CDS.2251

94. 2-Methylprop-2-enoyl-CoA (2-Methylbut-2-enoyl-CoA) (ECOAH9), EC 4.2.1.17
   2-methylcrotonoyl-CoA(4-) + Water <=> (2S,3S)-3-hydroxy-2-methylbutanoyl-CoA(4-)  (cytosol)
   Genes: g.208017.CDS.1446 or g.208017.CDS.39 or g.208017.CDS.3283 or g.208017.CDS.3319 or g.208017.CDS.3414 or g.208017.CDS.514 or g.208017.CDS.3085 or g.208017.CDS.3321 or g.208017.CDS.895 or g.208017.CDS.422 or g.208017.CDS.2251 or g.208017.CDS.3451 or g.208017.CDS.3502

95. 3-hydroxyacyl-CoA dehydrogenase (2-Methylacetoacetyl-CoA) (HACD9), EC 1.1.1.35
   (2S,3S)-3-hydroxy-2-methylbutanoyl-CoA(4-) + Nicotinamide adenine dinucleotide <=> 2-methylacetoacetyl-CoA(4-) + proton + Nicotinamide adenine dinucleotide - reduced  (cytosol)
   Genes: ((g.208017.CDS.21 or g.208017.CDS.3243 or g.208017.CDS.1608) and unknown gene) or (g.208017.CDS.1608 or g.208017.CDS.21 or g.208017.CDS.3243)

96. fatty-acid--CoA ligase (tetradecanoate) (FACOAL140)
   ATP + Coenzyme A + tetradecanoate (n-C14:0) <=> AMP + Diphosphate + Tetradecanoyl-CoA (n-C14:0CoA)  (cytosol)
   Genes: g.208017.CDS.3556 or g.208017.CDS.2913 or g.208017.CDS.108 or g.208017.CDS.3127 or g.208017.CDS.1250 or g.208017.CDS.270 or g.208017.CDS.1113 or g.208017.CDS.3663 or g.208017.CDS.963 or g.208017.CDS.3558 or g.208017.CDS.794 or g.208017.CDS.3302 or g.208017.CDS.1956 or g.208017.CDS.2360 or g.208017.CDS.3700

97. C160 Fatty Acid Activation (FACOAL160i), EC 6.2.1.3
   ATP + Coenzyme A + Hexadecanoate (n-C16:0) => AMP + Palmitoyl-CoA (n-C16:0CoA) + Diphosphate  (cytosol)
   Genes: g.208017.CDS.3558 or g.208017.CDS.794 or g.208017.CDS.1956 or g.208017.CDS.3302 or g.208017.CDS.3700 or g.208017.CDS.2360 or g.208017.CDS.3556 or g.208017.CDS.2913 or g.208017.CDS.108 or g.208017.CDS.3127 or g.208017.CDS.1250 or g.208017.CDS.270 or g.208017.CDS.1113 or g.208017.CDS.3663 or g.208017.CDS.963

98. Fatty-Acid- Coenzyme A Ligase (Hexadecenoate) (FACOAL161)
   ATP + Coenzyme A + Hexadecenoate (n-C16:1) <=> AMP + Hexadecenoyl-CoA (n-C16:1CoA) + Diphosphate  (cytosol)
   Genes: g.208017.CDS.1956 or g.208017.CDS.3302 or g.208017.CDS.3700 or g.208017.CDS.2360 or g.208017.CDS.3558 or g.208017.CDS.794 or g.208017.CDS.3663 or g.208017.CDS.1113 or g.208017.CDS.963 or g.208017.CDS.3127 or g.208017.CDS.108 or g.208017.CDS.2913 or g.208017.CDS.3556 or g.208017.CDS.270 or g.208017.CDS.1250

99. C180 Fatty Acid Activation (FACOAL180i), EC 6.2.1.3
   ATP + Coenzyme A + octadecanoate (n-C18:0) => AMP + Diphosphate + Stearoyl-CoA (n-C18:0CoA)  (cytosol)
   Genes: g.208017.CDS.2360 or g.208017.CDS.3700 or g.208017.CDS.1956 or g.208017.CDS.3302 or g.208017.CDS.794 or g.208017.CDS.3558 or g.208017.CDS.963 or g.208017.CDS.1113 or g.208017.CDS.3663 or g.208017.CDS.1250 or g.208017.CDS.270 or g.208017.CDS.3556 or g.208017.CDS.108 or g.208017.CDS.2913 or g.208017.CDS.3127

100. C181 Fatty Acid Activation (FACOAL181i), EC 6.2.1.3
   ATP + Coenzyme A + octadecenoate (n-C18:1) => AMP + Octadecenoyl-CoA (n-C18:1CoA) + Diphosphate  (cytosol)
   Genes: g.208017.CDS.3558 or g.208017.CDS.794 or g.208017.CDS.3302 or g.208017.CDS.1956 or g.208017.CDS.2360 or g.208017.CDS.3700 or g.208017.CDS.108 or g.208017.CDS.3127 or g.208017.CDS.2913 or g.208017.CDS.3556 or g.208017.CDS.270 or g.208017.CDS.1250 or g.208017.CDS.3663 or g.208017.CDS.1113 or g.208017.CDS.963

101. fatty-acid--CoA ligase (ANTEISO15) (FACOALAI15), EC 6.2.1.3
   ATP + Coenzyme A + Fatty acid (Anteiso-C15:0) <=> fa4coa,Anteiso-C15:0 CoA Anteisopentadecanoyl-CoA + AMP + Diphosphate  (cytosol)
   Genes: g.208017.CDS.1113 or g.208017.CDS.3663 or g.208017.CDS.963 or g.208017.CDS.3556 or g.208017.CDS.2913 or g.208017.CDS.108 or g.208017.CDS.3127 or g.208017.CDS.1250 or g.208017.CDS.270 or g.208017.CDS.3302 or g.208017.CDS.1956 or g.208017.CDS.3700 or g.208017.CDS.2360 or g.208017.CDS.3558 or g.208017.CDS.794

102. fatty-acid--CoA ligase (ANTEISO17) (FACOALAI17), EC 6.2.1.3
   ATP + Coenzyme A + Fatty acid (Anteiso-C17:0) <=> fa12coa,Anteiso-C17:0 CoA Anteisoheptadecanoyl-CoA + AMP + Diphosphate  (cytosol)
   Genes: g.208017.CDS.3558 or g.208017.CDS.794 or g.208017.CDS.3302 or g.208017.CDS.1956 or g.208017.CDS.3700 or g.208017.CDS.2360 or g.208017.CDS.3556 or g.208017.CDS.108 or g.208017.CDS.3127 or g.208017.CDS.2913 or g.208017.CDS.1250 or g.208017.CDS.270 or g.208017.CDS.1113 or g.208017.CDS.3663 or g.208017.CDS.963

103. fatty-acid--CoA ligase (ISO14) (FACOALI14), EC 6.2.1.3
   ATP + Coenzyme A + Fatty acid (Iso-C14:0) <=> AMP + fa1coa,Iso-C14:0 CoA Isotetradecanoyl-CoA + Diphosphate  (cytosol)
   Genes: g.208017.CDS.794 or g.208017.CDS.3558 or g.208017.CDS.3700 or g.208017.CDS.2360 or g.208017.CDS.3302 or g.208017.CDS.1956 or g.208017.CDS.270 or g.208017.CDS.1250 or g.208017.CDS.3127 or g.208017.CDS.108 or g.208017.CDS.2913 or g.208017.CDS.3556 or g.208017.CDS.963 or g.208017.CDS.1113 or g.208017.CDS.3663

104. fatty-acid--CoA ligase (ISO15) (FACOALI15), EC 6.2.1.3
   ATP + Coenzyme A + Fatty acid (Iso-C15:0) <=> AMP + fa3coa,Iso-C15:0 CoA Isopentadecanoyl-CoA + Diphosphate  (cytosol)
   Genes: g.208017.CDS.3302 or g.208017.CDS.1956 or g.208017.CDS.2360 or g.208017.CDS.3700 or g.208017.CDS.3558 or g.208017.CDS.794 or g.208017.CDS.1113 or g.208017.CDS.3663 or g.208017.CDS.963 or g.208017.CDS.3556 or g.208017.CDS.108 or g.208017.CDS.3127 or g.208017.CDS.2913 or g.208017.CDS.1250 or g.208017.CDS.270

105. fatty-acid--CoA ligase (ISO16) (FACOALI16), EC 6.2.1.3
   ATP + Coenzyme A + Fatty acid (iso-C16:0) <=> AMP + fa6coa,Iso-C16:0 CoA Isohexadecanoyl-CoA + Diphosphate  (cytosol)
   Genes: g.208017.CDS.3302 or g.208017.CDS.1956 or g.208017.CDS.3700 or g.208017.CDS.2360 or g.208017.CDS.3558 or g.208017.CDS.794 or g.208017.CDS.1113 or g.208017.CDS.3663 or g.208017.CDS.963 or g.208017.CDS.3127 or g.208017.CDS.108 or g.208017.CDS.2913 or g.208017.CDS.3556 or g.208017.CDS.270 or g.208017.CDS.1250

106. fatty-acid--CoA ligase (ISO17) (FACOALI17), EC 6.2.1.3
   ATP + Coenzyme A + Fatty acid (Iso-C17:0) <=> AMP + fa11coa, Iso-C17:0 CoA Isoheptadecanoyl-CoA + Diphosphate  (cytosol)
   Genes: g.208017.CDS.108 or g.208017.CDS.3127 or g.208017.CDS.2913 or g.208017.CDS.3556 or g.208017.CDS.270 or g.208017.CDS.1250 or g.208017.CDS.1113 or g.208017.CDS.3663 or g.208017.CDS.963 or g.208017.CDS.3558 or g.208017.CDS.794 or g.208017.CDS.1956 or g.208017.CDS.3302 or g.208017.CDS.2360 or g.208017.CDS.3700

107. 3-hydroxyacyl-CoA dehydrogenase (acetoacetyl-CoA) (HACD1), EC 1.1.1.35
   Acetoacetyl-CoA + proton + Nicotinamide adenine dinucleotide - reduced <=> (S)-3-hydroxybutanoyl-CoA(4-) + Nicotinamide adenine dinucleotide  (cytosol)
   Genes: (unknown gene and (g.208017.CDS.21 or g.208017.CDS.3243 or g.208017.CDS.1608)) or (g.208017.CDS.21 or g.208017.CDS.3243 or g.208017.CDS.1608)

108. 3-hydroxyacyl-CoA dehydratase (3-hydroxybutanoyl-CoA) (ECOAH1), EC 4.2.1.17
   (S)-3-hydroxybutanoyl-CoA(4-) <=> crotonoyl-CoA(4-) + Water  (cytosol)
   Genes: g.208017.CDS.2251 or g.208017.CDS.3451 or g.208017.CDS.3502 or g.208017.CDS.3085 or g.208017.CDS.3321 or g.208017.CDS.895 or g.208017.CDS.422 or g.208017.CDS.3319 or g.208017.CDS.3283 or g.208017.CDS.514 or g.208017.CDS.3414 or g.208017.CDS.1446 or g.208017.CDS.39

109. 3-hydroxyacyl-CoA dehydrogenase (3-oxohexanoyl-CoA) (HACD2), EC 1.1.1.35
   3-Oxohexanoyl-CoA + proton + Nicotinamide adenine dinucleotide - reduced <=> (S)-3-Hydroxyhexanoyl-CoA + Nicotinamide adenine dinucleotide  (cytosol)
   Genes: ((g.208017.CDS.1608 or g.208017.CDS.3243 or g.208017.CDS.21) and unknown gene) or (g.208017.CDS.1608 or g.208017.CDS.21 or g.208017.CDS.3243)

110. 3-hydroxyacyl-CoA dehydrogenase (3-oxooctanoyl-CoA) (HACD3), EC 1.1.1.35
   3-Oxooctanoyl-CoA + proton + Nicotinamide adenine dinucleotide - reduced <=> (S)-3-Hydroxyoctanoyl-CoA + Nicotinamide adenine dinucleotide  (cytosol)
   Genes: ((g.208017.CDS.1608 or g.208017.CDS.3243 or g.208017.CDS.21) and unknown gene) or (g.208017.CDS.21 or g.208017.CDS.3243 or g.208017.CDS.1608)

111. 3-hydroxyacyl-CoA dehydratase (3-hydroxyoctanoyl-CoA) (ECOAH3), EC 4.2.1.17
   (S)-3-Hydroxyoctanoyl-CoA <=> Water + trans-Oct-2-enoyl-CoA  (cytosol)
   Genes: g.208017.CDS.1446 or g.208017.CDS.39 or g.208017.CDS.514 or g.208017.CDS.3414 or g.208017.CDS.3319 or g.208017.CDS.3283 or g.208017.CDS.895 or g.208017.CDS.422 or g.208017.CDS.3085 or g.208017.CDS.3321 or g.208017.CDS.3502 or g.208017.CDS.3451 or g.208017.CDS.2251

112. acyl-CoA dehydrogenase (octanoyl-CoA), reversed (ACOAD3rev), EC 1.3.8.7, 1.3.8.8
   proton + Nicotinamide adenine dinucleotide - reduced + trans-Oct-2-enoyl-CoA => Nicotinamide adenine dinucleotide + Octanoyl-CoA (n-C8:0CoA)  (cytosol)
   Genes: g.208017.CDS.2603 or g.208017.CDS.1798 or g.208017.CDS.3443 or g.208017.CDS.161 or g.208017.CDS.3082 or g.208017.CDS.629

113. 3-hydroxyacyl-CoA dehydrogenase (3-oxodecanoyl-CoA) (HACD4), EC 1.1.1.35
   3-Oxodecanoyl-CoA + proton + Nicotinamide adenine dinucleotide - reduced <=> (S)-3-Hydroxydecanoyl-CoA + Nicotinamide adenine dinucleotide  (cytosol)
   Genes: (unknown gene and (g.208017.CDS.21 or g.208017.CDS.3243 or g.208017.CDS.1608)) or (g.208017.CDS.21 or g.208017.CDS.3243 or g.208017.CDS.1608)

114. 3-hydroxyacyl-CoA dehydratase (3-hydroxydecanoyl-CoA) (ECOAH4), EC 4.2.1.17
   (S)-3-Hydroxydecanoyl-CoA <=> trans-Dec-2-enoyl-CoA + Water  (cytosol)
   Genes: g.208017.CDS.1446 or g.208017.CDS.39 or g.208017.CDS.3414 or g.208017.CDS.514 or g.208017.CDS.3283 or g.208017.CDS.3319 or g.208017.CDS.895 or g.208017.CDS.422 or g.208017.CDS.3085 or g.208017.CDS.3321 or g.208017.CDS.3502 or g.208017.CDS.3451 or g.208017.CDS.2251

115. acyl-CoA dehydrogenase (decanoyl-CoA), reversed (ACOAD4rev), EC 1.3.8.7, 1.3.8.8
   trans-Dec-2-enoyl-CoA + proton + Nicotinamide adenine dinucleotide - reduced => Decanoyl-CoA (n-C10:0CoA) + Nicotinamide adenine dinucleotide  (cytosol)
   Genes: g.208017.CDS.629 or g.208017.CDS.3082 or g.208017.CDS.3443 or g.208017.CDS.161 or g.208017.CDS.1798 or g.208017.CDS.2603

116. 3-hydroxyacyl-CoA dehydrogenase (3-oxododecanoyl-CoA) (HACD5), EC 1.1.1.35
   3-Oxododecanoyl-CoA + proton + Nicotinamide adenine dinucleotide - reduced <=> (S)-3-Hydroxydodecanoyl-CoA + Nicotinamide adenine dinucleotide  (cytosol)
   Genes: ((g.208017.CDS.1608 or g.208017.CDS.3243 or g.208017.CDS.21) and unknown gene) or (g.208017.CDS.1608 or g.208017.CDS.21 or g.208017.CDS.3243)

117. 3-hydroxyacyl-CoA dehydratase (3-hydroxydodecanoyl-CoA) (ECOAH5), EC 4.2.1.17
   (S)-3-Hydroxydodecanoyl-CoA <=> trans-Dodec-2-enoyl-CoA + Water  (cytosol)
   Genes: g.208017.CDS.3502 or g.208017.CDS.2251 or g.208017.CDS.3451 or g.208017.CDS.895 or g.208017.CDS.422 or g.208017.CDS.3085 or g.208017.CDS.3321 or g.208017.CDS.3414 or g.208017.CDS.514 or g.208017.CDS.3319 or g.208017.CDS.3283 or g.208017.CDS.1446 or g.208017.CDS.39

118. acyl-CoA dehydrogenase (dodecanoyl-CoA), reversed (ACOAD5rev), EC 1.3.8.7, 1.3.8.8
   trans-Dodec-2-enoyl-CoA + proton + Nicotinamide adenine dinucleotide - reduced => Dodecanoyl-CoA (n-C12:0CoA) + Nicotinamide adenine dinucleotide  (cytosol)
   Genes: g.208017.CDS.3443 or g.208017.CDS.1798 or g.208017.CDS.161 or g.208017.CDS.2603 or g.208017.CDS.629 or g.208017.CDS.3082

119. 3-hydroxyacyl-CoA dehydrogenase (3-oxotetradecanoyl-CoA) (HACD6), EC 1.1.1.35
   3-Oxotetradecanoyl-CoA + proton + Nicotinamide adenine dinucleotide - reduced <=> (S)-3-Hydroxytetradecanoyl-CoA + Nicotinamide adenine dinucleotide  (cytosol)
   Genes: ((g.208017.CDS.3243 or g.208017.CDS.21 or g.208017.CDS.1608) and unknown gene) or (g.208017.CDS.1608 or g.208017.CDS.3243 or g.208017.CDS.21)

120. 3-hydroxyacyl-CoA dehydratase (3-hydroxytetradecanoyl-CoA) (ECOAH6), EC 4.2.1.17
   (S)-3-Hydroxytetradecanoyl-CoA <=> Water + trans-Tetradec-2-enoyl-CoA  (cytosol)
   Genes: g.208017.CDS.1446 or g.208017.CDS.39 or g.208017.CDS.3414 or g.208017.CDS.514 or g.208017.CDS.3319 or g.208017.CDS.3283 or g.208017.CDS.895 or g.208017.CDS.422 or g.208017.CDS.3085 or g.208017.CDS.3321 or g.208017.CDS.3502 or g.208017.CDS.2251 or g.208017.CDS.3451

121. acyl-CoA dehydrogenase (tetradecanoyl-CoA), reversed (ACOAD6rev), EC 1.3.8.7, 1.3.8.8
   proton + Nicotinamide adenine dinucleotide - reduced + trans-Tetradec-2-enoyl-CoA => Nicotinamide adenine dinucleotide + Tetradecanoyl-CoA (n-C14:0CoA)  (cytosol)
   Genes: g.208017.CDS.3082 or g.208017.CDS.629 or g.208017.CDS.2603 or g.208017.CDS.1798 or g.208017.CDS.3443 or g.208017.CDS.161

122. 3-hydroxyacyl-CoA dehydrogenase (3-oxohexadecanoyl-CoA) (HACD7), EC 1.1.1.35
   3-oxopalmitoyl-CoA(4-) + proton + Nicotinamide adenine dinucleotide - reduced <=> (S)-3-Hydroxyhexadecanoyl-CoA + Nicotinamide adenine dinucleotide  (cytosol)
   Genes: (unknown gene and (g.208017.CDS.1608 or g.208017.CDS.3243 or g.208017.CDS.21)) or (g.208017.CDS.3243 or g.208017.CDS.21 or g.208017.CDS.1608)

123. 3-hydroxyacyl-CoA dehydratase (3-hydroxyhexadecanoyl-CoA) (ECOAH7), EC 4.2.1.17
   (S)-3-Hydroxyhexadecanoyl-CoA <=> Water + trans-Hexadec-2-enoyl-CoA  (cytosol)
   Genes: g.208017.CDS.2251 or g.208017.CDS.3451 or g.208017.CDS.3502 or g.208017.CDS.3321 or g.208017.CDS.3085 or g.208017.CDS.422 or g.208017.CDS.895 or g.208017.CDS.3319 or g.208017.CDS.3283 or g.208017.CDS.3414 or g.208017.CDS.514 or g.208017.CDS.39 or g.208017.CDS.1446

124. acyl-CoA dehydrogenase (hexadecanoyl-CoA), irreversible (ACOAD7i), EC 1.3.8.7, 1.3.8.8
   proton + trans-Hexadec-2-enoyl-CoA + Nicotinamide adenine dinucleotide - reduced => Nicotinamide adenine dinucleotide + Palmitoyl-CoA (n-C16:0CoA)  (cytosol)
   Genes: g.208017.CDS.2603 or g.208017.CDS.3443 or g.208017.CDS.1798 or g.208017.CDS.161 or g.208017.CDS.3082 or g.208017.CDS.629

125. 3-hydroxyadipyl-CoA dehydrogenase (NADH) (HADPCOADH3), EC 1.1.1.35
   (3S)-3-Hydroxyadipyl-CoA + Nicotinamide adenine dinucleotide => proton + Nicotinamide adenine dinucleotide - reduced + 3-Oxoadipyl-CoA  (cytosol)
   Genes: (unknown gene and (g.208017.CDS.1608 or g.208017.CDS.3243 or g.208017.CDS.21)) or (g.208017.CDS.21 or g.208017.CDS.3243 or g.208017.CDS.1608)

126. beta-ketoacyl-ACP synthase (KAS14), EC 2.3.1.41
   Acetyl-ACP + proton + Malonyl-[acyl-carrier protein] => acyl carrier protein + Acetoacetyl-ACP + Carbon dioxide  (cytosol)
   Genes: (g.208017.CDS.952 and g.208017.CDS.136) or g.208017.CDS.1942

127. 3-oxoacyl-[acyl-carrier-protein] reductase (n-C4:0) (3OAR40), EC 1.1.1.100
   Acetoacetyl-ACP + proton + Nicotinamide adenine dinucleotide phosphate - reduced <=> (3R)-3-Hydroxyacyl-[acyl-carrier protein] + Nicotinamide adenine dinucleotide phosphate  (cytosol)
   Genes: g.208017.CDS.1226 or g.208017.CDS.3404 or g.208017.CDS.1481 or g.208017.CDS.3600 or g.208017.CDS.3072 or g.208017.CDS.3190 or g.208017.CDS.1073 or g.208017.CDS.3733 or g.208017.CDS.3392 or g.208017.CDS.3458 or g.208017.CDS.301 or g.208017.CDS.3036 or g.208017.CDS.578 or g.208017.CDS.3434 or g.208017.CDS.2264 or g.208017.CDS.2973